Carbohydrate-active enzymes of one genome, by CAZy family (locus or protein name [GenBank protein]).
Glycoside Hydrolases (GH) in 20 proteins; GlycosylTransferases (GT) in 50 proteins; Polysaccharide Lyases (PL) in 1 proteins; Carbohydrate Esterases (CE) in 1 proteins; Carbohydrate-Binding Modules (CBM) in 7 proteins

GH3
  CS347_01195 [AZW15503.1]
GH8
  CS347_22670 [AZW19354.1]
GH13
  CS347_18825 [AZW19654.1]
  CS347_18830 (TreS) [AZW18667.1]
  CS347_18855 (TreY) [AZW18672.1]
GH23
  CS347_07020 [AZW16529.1]
  CS347_00765 [AZW15429.1]
GH23+CBM50+CBM50
  CS347_11175 [AZW17290.1]
GH31
  CS347_11705 [AZW17382.1]
GH73
  CS347_17515 (FlgJ) [AZW18433.1]
GH77
  CS347_18850 (MalQ) [AZW18671.1]
GH102
  CS347_09565 [AZW16999.1]
GH103
  CS347_15375 [AZW18050.1]
  CS347_15545 (MltB) [AZW18081.1]
GH148
  CS347_22770 [AZW19371.1]
GHnc
  CS347_13525 [AZW17714.1]
  CS347_17870 [AZW18499.1]
GT1
  CS347_05995 [AZW16349.1]
GT2
  CS347_18900 [AZW18681.1]
  CS347_18930 [AZW18687.1]
  CS347_22760 [AZW19369.1]
  CS347_22685 (BcsA) [AZW19356.1]
  CS347_22765 [AZW19370.1]
  CS347_03600 [AZW15930.1]
  CS347_11875 [AZW17412.1]
  CS347_15910 [AZW18148.1]
  CS347_19750 [AZW18836.1]
  CS347_11245 [AZW17302.1]
GT4
  CS347_15915 [AZW18149.1]
  CS347_15900 [AZW18146.1]
  CS347_18920 [AZW18685.1]
  CS347_02695 [AZW15765.1]
  CS347_18960 [AZW18692.1]
  CS347_19730 (TviE) [AZW18832.1]
  CS347_09025 [AZW16904.1]
  CS347_04735 [AZW16131.1]
  CS347_04740 [AZW16132.1]
  CS347_04755 [AZW16134.1]
  CS347_15925 [AZW18151.1]
  CS347_07495 [AZW16619.1]
  CS347_07570 [AZW16633.1]
  CS347_07515 [AZW16623.1]
  CS347_07090 [AZW16543.1]
  CS347_11865 [AZW17410.1]
  CS347_07535 [AZW16626.1]
GT4+GT4
  CS347_11840 [AZW17405.1]
GT5
  CS347_18820 [AZW18666.1]
GT9
  CS347_07290 (WaaC) [AZW16581.1]
  CS347_15940 [AZW18154.1]
  CS347_18940 [AZW18689.1]
  CS347_18925 [AZW18686.1]
GT19
  CS347_17785 [AZW18483.1]
GT26
  CS347_22720 [AZW19361.1]
GT28
  CS347_11575 (MurG) [AZW17358.1]
GT30
  CS347_07285 [AZW19488.1]
GT41
  CS347_17365 [AZW18405.1]
GT51
  CS347_07635 [AZW16646.1]
  CS347_16780 (PbpC) [AZW18300.1]
  CS347_10655 [AZW17196.1]
  CS347_17025 [AZW18344.1]
GT104
  CS347_13505 [AZW17710.1]
GT107+GT107
  CS347_11740 [AZW17388.1]
GT119
  CS347_09895 [AZW17061.1]
  CS347_11570 (FtsW) [AZW17357.1]
GT121
  CS347_07315 [AZW16586.1]
GTnc
  CS347_07565 [AZW16632.1]
  CS347_22775 [AZW19372.1]
PLnc
  CS347_11855 [AZW17408.1]
CE11
  CS347_11605 [AZW17364.1]
CBM48+GH13
  CS347_18845 (TreZ) [AZW18670.1]
  CS347_18835 [AZW18668.1]
  CS347_18840 (GlgX) [AZW18669.1]
CBM50
  CS347_05825 [AZW16324.1]
  CS347_01750 [AZW15595.1]
  CS347_20170 [AZW18908.1]

Together, these records describe Bordetella hinzii H720.